Organism: Candidatus Filomicrobium marinum. Proteins placed by automatic annotation (unreviewed entries).

Sub-pathway: malonyl-CoA from acetyl-CoA
Step 1 of 1: biotin carboxylase (EC 6.3.4.14). Genes: accC (YBN1229_v1_0022, A0A0D6J9C8)
  N(6)-biotinyl-L-lysyl-[protein] + hydrogencarbonate + ATP = N(6)-carboxybiotinyl-L-lysyl-[protein] + ADP + phosphate + H(+) [RHEA:13501]
Step 1 of 1: acetyl-CoA carboxytransferase (EC 2.1.3.15). Genes: accA (YBN1229_v1_0779, A0A0D6JCK1), accD (YBN1229_v1_1744, A0A0D6JEI7)
  N(6)-carboxybiotinyl-L-lysyl-[protein] + acetyl-CoA = N(6)-biotinyl-L-lysyl-[protein] + malonyl-CoA [RHEA:54728]

Pathway: malonyl-CoA biosynthesis (lipid metabolism) in Candidatus Filomicrobium marinum.
